One subsystem of EMBL GEMs Luteimonas mephitis DSM 12574, a genome-scale metabolic model of Luteimonas mephitis DSM 12574: 10 reactions and 4 genes.
The model file names no subsystems; reactions are grouped by the subsystem or pathway that their identifiers have in BiGG, VMH, KEGG or MetaCyc, so a group may be only a fragment of its pathway.

1. 3-hydroxyisobutyryl-CoA hydrolase, EC 3.1.2.4
   H2O + (S)-3-Hydroxyisobutyryl-CoA => CoA + H+ + 3-Hydroxy-2-methylpropanoate  (cytosol)

2. Acyl CoA dehydrogenase  isobutyryl CoA, EC 1.3.99.2
   O2 + 2 Isobutyryl-CoA => 2 H2O + 2 2-Methylprop-2-enoyl-CoA  (cytosol)
   Genes: WP_027080353.1

3. L-threonine deaminase, EC 4.3.1.19
   L-Threonine => 2-Oxobutanoate + Ammonium  (cytosol)
   Genes: WP_027079518.1

4. 2-aceto-2-hydroxybutanoate synthase, EC 2.2.1.6
   2-Oxobutanoate + H+ + Pyruvate => (S)-2-Aceto-2-hydroxybutanoate + CO2  (cytosol)

5. Ketol-acid reductoisomerase (2-Acetolactate), EC 1.1.1.86
   (S)-2-Aceto-2-hydroxybutanoate + H+ + NADPH <=> (R)-2,3-Dihydroxy-3-methylpentanoate + NADP+  (cytosol)

6. Valine dehydrogenase, EC 1.4.1.23, 1.4.1.9
   H2O + NAD+ + L-Valine <=> 3-Methyl-2-oxobutanoate + H+ + NADH + Ammonium  (cytosol)
   Genes: WP_027080200.1

7. Valine transaminase, EC 2.6.1.6
   2-Oxoglutarate + L-Valine <=> 3-Methyl-2-oxobutanoate + L-Glutamate  (cytosol)
   Genes: WP_027079172.1

8. Isoleucine transaminase, EC 2.6.1.42
   2-Oxoglutarate + L-Isoleucine <=> (S)-3-Methyl-2-oxopentanoate + L-Glutamate  (cytosol)
   Genes: WP_027079172.1

9. Leucine transaminase (irreversible), EC 2.6.1.67
   4-Methyl-2-oxopentanoate + L-Glutamate => 2-Oxoglutarate + L-Leucine  (cytosol)
   Genes: WP_027079172.1

10. L leucine dehydrogenase, EC 1.4.1.9
   H2O + L-Leucine + NAD+ <=> 4-Methyl-2-oxopentanoate + H+ + NADH + Ammonium  (cytosol)
   Genes: WP_027080200.1

Genes: WP_027080353.1, WP_027079172.1, WP_027080200.1, WP_027079518.1

Subsystem: Valine, leucine, and isoleucine metabolism